Menaquinone biosynthesis in Bifidobacterium parmae

Class: Quinol/quinone metabolism. Proteins placed by automatic annotation (unreviewed entries).

Sub-pathway: menaquinol from 1,4-dihydroxy-2-naphthoate
Step 1 of 2: 1,4-dihydroxy-2-naphthoate polyprenyltransferase (EC 2.5.1.74). Genes: menA (Uis4E_0037, A0A2N5J671)
  an all-trans-polyprenyl diphosphate + 1,4-dihydroxy-2-naphthoate + H(+) = a 2-demethylmenaquinol + CO2 + diphosphate [RHEA:26478]
